Lipid metabolism > galactolipid and sulfolipid biosynthesis
Triticum aestivum, MapMan bin assignment (PLAZA 5.0)

Identifier: 5.3
Parent bin: Lipid metabolism
Child terms with annotated genes: Lipid metabolism > galactolipid and sulfolipid biosynthesis > phosphatidate phosphatase (6); Lipid metabolism > galactolipid and sulfolipid biosynthesis > monogalactosyldiacylglycerol synthase (MGD) (9); Lipid metabolism > galactolipid and sulfolipid biosynthesis > digalactosyldiacylglycerol synthase (DGD) (14); Lipid metabolism > galactolipid and sulfolipid biosynthesis > galactolipid galactosyltransferase (SFR2) (3); Lipid metabolism > galactolipid and sulfolipid biosynthesis > plastidial UDP-glucose pyrophosphorylase (2); Lipid metabolism > galactolipid and sulfolipid biosynthesis > UDP-sulfoquinovose synthase (3); Lipid metabolism > galactolipid and sulfolipid biosynthesis > UDP-sulfoquinovose:DAG sulfoquinovosyltransferase (9)

Lipid metabolism > galactolipid and sulfolipid biosynthesis > phosphatidate phosphatase (6):
LOC123086074 LOC123182280 LOC123136184 LOC123092117 LOC123097443 LOC123059257

Lipid metabolism > galactolipid and sulfolipid biosynthesis > monogalactosyldiacylglycerol synthase (MGD) (9):
LOC123099670, LOC123082162, LOC123094585, LOC123121603, LOC123128831, LOC123112071, LOC542965, LOC123145979, LOC123139279

Lipid metabolism > galactolipid and sulfolipid biosynthesis > digalactosyldiacylglycerol synthase (DGD) (14):
- LOC123045427 (digalactosyldiacylglycerol synthase 1, chloroplastic)
- LOC123053264 (digalactosyldiacylglycerol synthase 1, chloroplastic)
- LOC123085082 (digalactosyldiacylglycerol synthase 2, chloroplastic)
- LOC123085405 (digalactosyldiacylglycerol synthase 2, chloroplastic)
- LOC123086528 (digalactosyldiacylglycerol synthase 1, chloroplastic)
- LOC123092628 (digalactosyldiacylglycerol synthase 2, chloroplastic)
- LOC123092975 (digalactosyldiacylglycerol synthase 2, chloroplastic)
- LOC123096436 (digalactosyldiacylglycerol synthase 1, chloroplastic)
- LOC123097939 (digalactosyldiacylglycerol synthase 2, chloroplastic)
- LOC123098248 (digalactosyldiacylglycerol synthase 2, chloroplastic)
- LOC123176233 (digalactosyldiacylglycerol synthase 1, chloroplastic)
- LOC123176237 (digalactosyldiacylglycerol synthase 1, chloroplastic)
- LOC123189181 (digalactosyldiacylglycerol synthase 1, chloroplastic)
- TraesCS4B03G0261800

Lipid metabolism > galactolipid and sulfolipid biosynthesis > galactolipid galactosyltransferase (SFR2) (3):
LOC123086234, LOC123096826, LOC123177460

Lipid metabolism > galactolipid and sulfolipid biosynthesis > plastidial UDP-glucose pyrophosphorylase (2):
LOC123059747 LOC123136687

Lipid metabolism > galactolipid and sulfolipid biosynthesis > UDP-sulfoquinovose synthase (3):
LOC123054194, TraesCS1B03G0716000, TraesCS1D03G0587900

Lipid metabolism > galactolipid and sulfolipid biosynthesis > UDP-sulfoquinovose:DAG sulfoquinovosyltransferase (9):
- LOC123045172 (sulfoquinovosyl transferase SQD2)
- LOC123053004 (sulfoquinovosyl transferase SQD2)
- LOC123060024 (sulfoquinovosyl transferase SQD2)
- LOC123068506 (sulfoquinovosyl transferase SQD2)
- LOC123085376 (sulfoquinovosyl transferase SQD2)
- LOC123092663 (sulfoquinovosyl transferase SQD2)
- LOC123097969 (sulfoquinovosyl transferase SQD2)
- LOC123188918 (sulfoquinovosyl transferase SQD2)
- TraesCS3D03G0102800
